Isopentenyl diphosphate biosynthesis via DXP pathway in Candidatus Hydrogenisulfobacillus filiaventi

Class: Isoprenoid biosynthesis. Proteins placed by automatic annotation (unreviewed entries).

Sub-pathway: isopentenyl diphosphate from 1-deoxy-D-xylulose 5-phosphate
Step 1 of 6: 1-deoxy-D-xylulose-5-phosphate reductoisomerase (EC 1.1.1.267). Genes: dxr (R50_1256, A0A6F8ZGP3)
  2-C-methyl-D-erythritol 4-phosphate + NADP(+) = 1-deoxy-D-xylulose 5-phosphate + NADPH + H(+) [RHEA:13717]
Step 3 of 6: 4-(cytidine 5'-diphospho)-2-C-methyl-D-erythritol kinase (EC 2.7.1.148). Genes: ispE (R50_2631, A0A6F8ZKB2)
  4-CDP-2-C-methyl-D-erythritol + ATP = 4-CDP-2-C-methyl-D-erythritol 2-phosphate + ADP + H(+) [RHEA:18437]
Step 4 of 6: 2-C-methyl-D-erythritol 2,4-cyclodiphosphate synthase (EC 4.6.1.12); 2-C-methyl-D-erythritol 4-phosphate cytidylyltransferase (EC 2.7.7.60). Genes: ispDF (R50_2489, A0A6F8ZJL9)
  4-CDP-2-C-methyl-D-erythritol 2-phosphate = 2-C-methyl-D-erythritol 2,4-cyclic diphosphate + CMP [RHEA:23864]
  2-C-methyl-D-erythritol 4-phosphate + CTP + H(+) = 4-CDP-2-C-methyl-D-erythritol + diphosphate [RHEA:13429]
Step 5 of 6: (E)-4-hydroxy-3-methylbut-2-enyl-diphosphate synthase (flavodoxin) (EC 1.17.7.3). Genes: ispG (R50_1258, A0A6F8ZFQ4)
  (2E)-4-hydroxy-3-methylbut-2-enyl diphosphate + oxidized [flavodoxin] + H2O + 2 H(+) = 2-C-methyl-D-erythritol 2,4-cyclic diphosphate + reduced [flavodoxin] [RHEA:43604]
Step 6 of 6: 4-hydroxy-3-methylbut-2-enyl diphosphate reductase (EC 1.17.7.4). Genes: ispH (R50_1855, A0A6F8ZHU2)
  isopentenyl diphosphate + 2 oxidized [2Fe-2S]-[ferredoxin] + H2O = (2E)-4-hydroxy-3-methylbut-2-enyl diphosphate + 2 reduced [2Fe-2S]-[ferredoxin] + 2 H(+) [RHEA:24488]
  dimethylallyl diphosphate + 2 oxidized [2Fe-2S]-[ferredoxin] + H2O = (2E)-4-hydroxy-3-methylbut-2-enyl diphosphate + 2 reduced [2Fe-2S]-[ferredoxin] + 2 H(+) [RHEA:24825]
